Carubv10009563m.g targets
Capsella rubella, PlantRegMap

Method: promoter scan with the factor's binding motif, no further support

Genes with the motif in their promoter (485):
Carubv10026708m.g, Carubv10025010m.g, Carubv10014706m.g, Carubv10000897m.g, Carubv10006755m.g, Carubv10002878m.g, Carubv10021207m.g, Carubv10021395m.g, Carubv10005373m.g, Carubv10024744m.g, Carubv10013004m.g, Carubv10007311m.g, Carubv10027492m.g, Carubv10026362m.g, Carubv10002675m.g, Carubv10018175m.g, Carubv10020587m.g, Carubv10012789m.g, Carubv10026727m.g, Carubv10023435m.g, Carubv10021236m.g, Carubv10006143m.g, Carubv10017968m.g, Carubv10020394m.g, Carubv10018900m.g,
Carubv10028277m.g, Carubv10012219m.g, Carubv10017409m.g, Carubv10025536m.g, Carubv10000202m.g, Carubv10014192m.g, Carubv10016243m.g, Carubv10003799m.g, Carubv10010243m.g, Carubv10021366m.g, Carubv10020927m.g, Carubv10005113m.g, Carubv10024506m.g, Carubv10007466m.g, Carubv10004099m.g, Carubv10014597m.g, Carubv10024622m.g, Carubv10005301m.g, Carubv10019059m.g, Carubv10011792m.g, Carubv10020359m.g, Carubv10025347m.g, Carubv10010950m.g, Carubv10027278m.g, Carubv10021452m.g,
Carubv10022824m.g, Carubv10013158m.g, Carubv10022452m.g, Carubv10003615m.g, Carubv10002138m.g, Carubv10010943m.g, Carubv10006142m.g, Carubv10013730m.g, Carubv10001409m.g, Carubv10026963m.g, Carubv10002172m.g, Carubv10010789m.g, Carubv10001022m.g, Carubv10026193m.g, Carubv10007831m.g, Carubv10001466m.g, Carubv10001608m.g, Carubv10021401m.g, Carubv10024640m.g, Carubv10023047m.g, Carubv10023301m.g, Carubv10004565m.g, Carubv10011933m.g, Carubv10004733m.g, Carubv10018009m.g,
Carubv10007214m.g, Carubv10002968m.g, Carubv10004710m.g, Carubv10019738m.g, Carubv10005956m.g, Carubv10006459m.g, Carubv10018756m.g, Carubv10020910m.g, Carubv10007502m.g, Carubv10026123m.g, Carubv10008400m.g, Carubv10016622m.g, Carubv10025694m.g, Carubv10006108m.g, Carubv10020143m.g, Carubv10016024m.g, Carubv10017219m.g, Carubv10022097m.g, Carubv10015028m.g, Carubv10023663m.g, Carubv10028272m.g, Carubv10025525m.g, Carubv10020466m.g, Carubv10026774m.g, Carubv10010083m.g,
Carubv10001455m.g, Carubv10024420m.g, Carubv10005738m.g, Carubv10000694m.g, Carubv10016569m.g, Carubv10005397m.g, Carubv10016743m.g, Carubv10019869m.g, Carubv10016073m.g, Carubv10019022m.g, Carubv10020322m.g, Carubv10006622m.g, Carubv10001910m.g, Carubv10021331m.g, Carubv10003141m.g, Carubv10011152m.g, Carubv10008007m.g, Carubv10021470m.g, Carubv10018899m.g, Carubv10020491m.g, Carubv10019905m.g, Carubv10012560m.g, Carubv10022562m.g, Carubv10017399m.g, Carubv10000975m.g,
Carubv10008378m.g, Carubv10026407m.g, Carubv10010450m.g, Carubv10012963m.g, Carubv10013293m.g, Carubv10025224m.g, Carubv10026326m.g, Carubv10011751m.g, Carubv10006613m.g, Carubv10027151m.g, Carubv10004666m.g, Carubv10018407m.g, Carubv10019310m.g, Carubv10003782m.g, Carubv10003761m.g, Carubv10001971m.g, Carubv10014815m.g, Carubv10018946m.g, Carubv10026934m.g, Carubv10001667m.g, Carubv10009938m.g, Carubv10007793m.g, Carubv10016998m.g, Carubv10021813m.g, Carubv10006008m.g,
Carubv10002947m.g, Carubv10001254m.g, Carubv10023910m.g, Carubv10022827m.g, Carubv10014380m.g, Carubv10024578m.g, Carubv10012089m.g, Carubv10020589m.g, Carubv10015963m.g, Carubv10020481m.g, Carubv10000339m.g, Carubv10009839m.g, Carubv10005569m.g, Carubv10019658m.g, Carubv10016288m.g, Carubv10012221m.g, Carubv10027446m.g, Carubv10018119m.g, Carubv10008754m.g, Carubv10004034m.g, Carubv10013786m.g, Carubv10025883m.g, Carubv10026514m.g, Carubv10011319m.g, Carubv10016750m.g,
Carubv10005784m.g, Carubv10006287m.g, Carubv10010350m.g, Carubv10014064m.g, Carubv10020853m.g, Carubv10001097m.g, Carubv10011599m.g, Carubv10020673m.g, Carubv10002661m.g, Carubv10016991m.g, Carubv10010767m.g, Carubv10014282m.g, Carubv10008742m.g, Carubv10009796m.g, Carubv10008370m.g, Carubv10028561m.g, Carubv10024609m.g, Carubv10002131m.g, Carubv10003397m.g, Carubv10004958m.g, Carubv10021135m.g, Carubv10022469m.g, Carubv10015321m.g, Carubv10021757m.g, Carubv10012613m.g,
Carubv10002739m.g, Carubv10007877m.g, Carubv10014842m.g, Carubv10007319m.g, Carubv10002755m.g, Carubv10017560m.g, Carubv10016476m.g, Carubv10002041m.g, Carubv10001755m.g, Carubv10011659m.g, Carubv10028683m.g, Carubv10017067m.g, Carubv10021748m.g, Carubv10012299m.g, Carubv10004513m.g, Carubv10019594m.g, Carubv10001757m.g, Carubv10017727m.g, Carubv10019054m.g, Carubv10004698m.g, Carubv10014307m.g, Carubv10015545m.g, Carubv10002078m.g, Carubv10001603m.g, Carubv10027308m.g,
Carubv10019581m.g, Carubv10004712m.g, Carubv10009736m.g, Carubv10014969m.g, Carubv10022444m.g, Carubv10021608m.g, Carubv10005586m.g, Carubv10009824m.g, Carubv10000868m.g, Carubv10006373m.g, Carubv10026345m.g, Carubv10012785m.g, Carubv10023467m.g, Carubv10022881m.g, Carubv10019745m.g, Carubv10011995m.g, Carubv10019863m.g, Carubv10028570m.g, Carubv10002165m.g, Carubv10001385m.g, Carubv10002978m.g, Carubv10016904m.g, Carubv10023079m.g, Carubv10018807m.g, Carubv10012296m.g,
Carubv10004871m.g, Carubv10022637m.g, Carubv10024949m.g, Carubv10017614m.g, Carubv10001912m.g, Carubv10013266m.g, Carubv10005315m.g, Carubv10025875m.g, Carubv10027925m.g, Carubv10025311m.g, Carubv10010160m.g, Carubv10006498m.g, Carubv10012169m.g, Carubv10009541m.g, Carubv10025433m.g, Carubv10007770m.g, Carubv10008731m.g, Carubv10025655m.g, Carubv10025023m.g, Carubv10009809m.g, Carubv10009831m.g, Carubv10012516m.g, Carubv10008811m.g, Carubv10026545m.g, Carubv10013361m.g,
Carubv10019038m.g, Carubv10027109m.g, Carubv10000754m.g, Carubv10002343m.g, Carubv10000901m.g, Carubv10009413m.g, Carubv10006004m.g, Carubv10008910m.g, Carubv10018487m.g, Carubv10005325m.g, Carubv10005655m.g, Carubv10000391m.g, Carubv10003293m.g, Carubv10025185m.g, Carubv10001473m.g, Carubv10011171m.g, Carubv10001030m.g, Carubv10016488m.g, Carubv10023960m.g, Carubv10011740m.g, Carubv10007716m.g, Carubv10017324m.g, Carubv10005960m.g, Carubv10004818m.g, Carubv10001963m.g,
Carubv10005243m.g, Carubv10017754m.g, Carubv10025584m.g, Carubv10016969m.g, Carubv10002857m.g, Carubv10008660m.g, Carubv10000460m.g, Carubv10007244m.g, Carubv10025466m.g, Carubv10006136m.g, Carubv10006063m.g, Carubv10024286m.g, Carubv10017052m.g, Carubv10014157m.g, Carubv10021370m.g, Carubv10011099m.g, Carubv10025060m.g, Carubv10021968m.g, Carubv10018590m.g, Carubv10006184m.g, Carubv10004218m.g, Carubv10010680m.g, Carubv10025526m.g, Carubv10014883m.g, Carubv10003875m.g,
Carubv10013284m.g, Carubv10006629m.g, Carubv10005893m.g, Carubv10001140m.g, Carubv10012452m.g, Carubv10017063m.g, Carubv10007310m.g, Carubv10011266m.g, Carubv10014562m.g, Carubv10008073m.g, Carubv10001161m.g, Carubv10019191m.g, Carubv10001457m.g, Carubv10012887m.g, Carubv10013090m.g, Carubv10007242m.g, Carubv10015610m.g, Carubv10011747m.g, Carubv10003329m.g, Carubv10020505m.g, Carubv10000972m.g, Carubv10007373m.g, Carubv10000169m.g, Carubv10018133m.g, Carubv10023348m.g,
Carubv10000423m.g, Carubv10020667m.g, Carubv10017337m.g, Carubv10022270m.g, Carubv10009583m.g, Carubv10010254m.g, Carubv10023876m.g, Carubv10018114m.g, Carubv10010451m.g, Carubv10019777m.g, Carubv10013270m.g, Carubv10002386m.g, Carubv10023135m.g, Carubv10021716m.g, Carubv10018284m.g, Carubv10020059m.g, Carubv10010708m.g, Carubv10024226m.g, Carubv10012383m.g, Carubv10011352m.g, Carubv10021065m.g, Carubv10024942m.g, Carubv10025704m.g, Carubv10007452m.g, Carubv10021857m.g,
Carubv10022392m.g, Carubv10027021m.g, Carubv10020680m.g, Carubv10016361m.g, Carubv10004683m.g, Carubv10009662m.g, Carubv10016977m.g, Carubv10015852m.g, Carubv10027892m.g, Carubv10000731m.g, Carubv10009989m.g, Carubv10025231m.g, Carubv10016335m.g, Carubv10000124m.g, Carubv10017459m.g, Carubv10025095m.g, Carubv10020519m.g, Carubv10004180m.g, Carubv10010287m.g, Carubv10009112m.g, Carubv10008201m.g, Carubv10015681m.g, Carubv10022856m.g, Carubv10027252m.g, Carubv10002051m.g,
Carubv10028247m.g, Carubv10013310m.g, Carubv10013743m.g, Carubv10015758m.g, Carubv10014957m.g, Carubv10020499m.g, Carubv10009324m.g, Carubv10013597m.g, Carubv10028629m.g, Carubv10004806m.g, Carubv10019122m.g, Carubv10025034m.g, Carubv10012880m.g, Carubv10019067m.g, Carubv10013882m.g, Carubv10013818m.g, Carubv10003095m.g, Carubv10028641m.g, Carubv10006792m.g, Carubv10018748m.g, Carubv10004671m.g, Carubv10025031m.g, Carubv10015250m.g, Carubv10007947m.g, Carubv10016482m.g,
Carubv10016066m.g, Carubv10001860m.g, Carubv10007559m.g, Carubv10007910m.g, Carubv10021764m.g, Carubv10013637m.g, Carubv10026412m.g, Carubv10017586m.g, Carubv10025553m.g, Carubv10008500m.g, Carubv10019269m.g, Carubv10027152m.g, Carubv10015486m.g, Carubv10017760m.g, Carubv10015471m.g, Carubv10019712m.g, Carubv10018676m.g, Carubv10016216m.g, Carubv10027627m.g, Carubv10004278m.g, Carubv10021756m.g, Carubv10013607m.g, Carubv10004421m.g, Carubv10010235m.g, Carubv10016293m.g,
Carubv10001442m.g, Carubv10021422m.g, Carubv10009376m.g, Carubv10013059m.g, Carubv10004234m.g, Carubv10015117m.g, Carubv10008627m.g, Carubv10021580m.g, Carubv10028202m.g, Carubv10017314m.g, Carubv10020898m.g, Carubv10028308m.g, Carubv10004603m.g, Carubv10016882m.g, Carubv10028115m.g, Carubv10021947m.g, Carubv10019455m.g, Carubv10016994m.g, Carubv10004075m.g, Carubv10003040m.g, Carubv10017352m.g, Carubv10011728m.g, Carubv10027716m.g, Carubv10023958m.g, Carubv10007358m.g,
Carubv10020983m.g, Carubv10023159m.g, Carubv10010411m.g, Carubv10005071m.g, Carubv10014217m.g, Carubv10024763m.g, Carubv10010383m.g, Carubv10002030m.g, Carubv10015650m.g, Carubv10001418m.g
